# Photosynthesis > photophosphorylation > photosystem II > photosynthetic acclimation > regulatory acetylation > lysine acetyltransferase (NSI)

Organism: Tarenaya hassleriana
Source: MapMan bin assignment (PLAZA 5.0)

Genes assigned to this bin (1):
- THA.LOC104806235

Identifier: 1.1.1.5.2.1
Parent bin: Photosynthesis > photophosphorylation > photosystem II > photosynthetic acclimation > regulatory acetylation
